A KEGG organism pathway
Organism: Bipolaris zeicola (Eukaryotes > Fungi > Ascomycetes > Dothideomycetes)
Genes are placed on KEGG's reference pathway by orthology. The organism may not use every step.

Reaction sequence 1
1) Propanoyl-CoA <=> Propenoyl-CoA. Propanoyl-CoA + Oxygen <=> Propenoyl-CoA + Hydrogen peroxide (R12356, EC 1.3.3.6). Catalysed by acyl-CoA oxidase: COCCADRAFT_102826, COCCADRAFT_34693, COCCADRAFT_39514.
2) Propenoyl-CoA <=> 3-Hydroxypropionyl-CoA. 3-Hydroxypropionyl-CoA <=> Propenoyl-CoA + H2O (R03045, EC 4.2.1.17, 4.2.1.-). Catalysed by enoyl-CoA hydratase: COCCADRAFT_84625; multifunctional beta-oxidation protein: COCCADRAFT_2423.
3) 3-Hydroxypropionyl-CoA <=> 3-Hydroxypropanoate. 3-Hydroxypropanoate + CoA <=> 3-Hydroxypropionyl-CoA + H2O (R03158, EC 3.1.2.4). Catalysed by 3-hydroxyisobutyryl-CoA hydrolase: COCCADRAFT_90726.
4) 3-Hydroxypropanoate <=> 3-Oxopropanoate. 3-Hydroxypropanoate + NAD+ <=> 3-Oxopropanoate + NADH + H+ (R01608, EC 1.1.1.59). Catalysed by 3-hydroxyisobutyrate/3-hydroxypropionate dehydrogenase: COCCADRAFT_23970, COCCADRAFT_30161, COCCADRAFT_35760, COCCADRAFT_38644.
5) 3-Oxopropanoate => Acetyl-CoA. 3-Oxopropanoate + CoA + NAD+ <=> Acetyl-CoA + CO2 + NADH + H+ (R00705, EC 1.2.1.18, 1.2.1.27). Catalysed by malonate-semialdehyde dehydrogenase (acetylating) / methylmalonate-semialdehyde dehydrogenase: COCCADRAFT_34546. Alternatively: 3-Oxopropanoate + CoA + NADP+ <=> Acetyl-CoA + CO2 + NADPH + H+ (R00706, EC 1.2.1.18). Catalysed by malonate-semialdehyde dehydrogenase (acetylating) / methylmalonate-semialdehyde dehydrogenase: COCCADRAFT_34546.

Further reactions
- beta-Alanine <=> 3-Oxopropanoate. beta-Alanine + 2-Oxoglutarate <=> 3-Oxopropanoate + L-Glutamate (R00908, EC 2.6.1.19). Catalysed by 4-aminobutyrate aminotransferase: COCCADRAFT_23640; 4-aminobutyrate aminotransferase / (S)-3-amino-2-methylpropionate transaminase: COCCADRAFT_96017.
- beta-Alanine => Pantothenate. ATP + (R)-Pantoate + beta-Alanine <=> AMP + Diphosphate + Pantothenate (R02473, EC 6.3.2.1). Catalysed by pantoate--beta-alanine ligase: COCCADRAFT_24651.
- L-Aspartate => beta-Alanine. L-Aspartate <=> beta-Alanine + CO2 (R00489, EC 4.1.1.15). Catalysed by glutamate decarboxylase: COCCADRAFT_9485, COCCADRAFT_9676, COCCADRAFT_98377.
- 5,6-Dihydrouracil <=> 3-Ureidopropionate. 5,6-Dihydrouracil + H2O <=> 3-Ureidopropionate (R02269, EC 3.5.2.2). Catalysed by dihydropyrimidinase: COCCADRAFT_30631, COCCADRAFT_32384.
- Spermine => Spermidine + 3-Aminopropanal. Spermine + Oxygen + H2O <=> Spermidine + 3-Aminopropanal + Hydrogen peroxide (R09076, EC 1.5.3.16). Catalysed by polyamine oxidase: COCCADRAFT_41279.
- 3-Aminopropanal => beta-Alanine. 3-Aminopropanal + NAD+ + H2O <=> beta-Alanine + NADH + H+ (R00904, EC 1.2.1.3). Catalysed by aldehyde dehydrogenase (NAD+): COCCADRAFT_103662, COCCADRAFT_104402, COCCADRAFT_106502, COCCADRAFT_112171, COCCADRAFT_2153, COCCADRAFT_40769, COCCADRAFT_41438, COCCADRAFT_6211, COCCADRAFT_7575, COCCADRAFT_91077.
- Spermidine => 1,3-Diaminopropane + 4-Aminobutyraldehyde. Spermidine + Oxygen + H2O <=> 1,3-Diaminopropane + 4-Aminobutyraldehyde + Hydrogen peroxide (R01914, EC 1.5.3.14). Catalysed by polyamine oxidase: COCCADRAFT_41279.
- 4-Aminobutyraldehyde => 4-Aminobutanoate. 4-Aminobutyraldehyde + NAD+ + H2O <=> 4-Aminobutanoate + NADH + H+ (R02549, EC 1.2.1.3). Catalysed by aldehyde dehydrogenase (NAD+): COCCADRAFT_103662, COCCADRAFT_104402, COCCADRAFT_106502, COCCADRAFT_112171, COCCADRAFT_2153, COCCADRAFT_40769, COCCADRAFT_41438, COCCADRAFT_6211, COCCADRAFT_7575, COCCADRAFT_91077.
- 1,3-Diaminopropane => 3-Aminopropanal. 1,3-Diaminopropane + Oxygen + H2O <=> 3-Aminopropanal + Ammonia + Hydrogen peroxide (R03139, EC 1.4.3.21). Catalysed by primary-amine oxidase: COCCADRAFT_100853, COCCADRAFT_103700, COCCADRAFT_104234, COCCADRAFT_105158, COCCADRAFT_21929, COCCADRAFT_84263.

This pathway is beta-Alanine metabolism - Bipolaris zeicola.
KEGG pathway bze00410
Class: Metabolism > Metabolism of other amino acids

Modules complete in this genome
- Malonate semialdehyde pathway, propanoyl-CoA => acetyl-CoA (M00013)
